A KEGG organism pathway
Organism: Fomitiporia mediterranea (Eukaryotes > Fungi > Basidiomycetes > Agaricomycetes)
Genes are placed on KEGG's reference pathway by orthology. The organism may not use every step.

## Genes
* FOMMEDRAFT_144555: BRO1-domain-containing protein [K12200]
* FOMMEDRAFT_161638: DUF292-domain-containing protein [K19476]
* FOMMEDRAFT_21931: hypothetical protein [K12197]
* FOMMEDRAFT_158374: hypothetical protein [K12194]
* FOMMEDRAFT_109799: Snf7-domain-containing protein [K15053]
* FOMMEDRAFT_19504: AAA-domain-containing protein [K12196]
* FOMMEDRAFT_153369: UEV-domain-containing protein [K12183]

This pathway is Virion - Hepatitis viruses - Fomitiporia mediterranea.
KEGG pathway fme03272
Class: Genetic Information Processing > Information processing in viruses
